# Pantothenate and CoA biosynthesis - Faecalibacterium taiwanense
KEGG pathway ftk00770
Organism: Faecalibacterium taiwanense (Prokaryotes > Bacteria > Clostridia > Faecalibacterium)
Genes are placed on KEGG's reference pathway by orthology. The organism may not use every step.
Only part of this genome's gene assignments is listed here.
Class: Metabolism > Metabolism of cofactors and vitamins

[Coenzyme A biosynthesis, pantothenate => CoA (module M00120, complete in this genome)]
1) Pantothenate => D-4'-Phosphopantothenate. Reaction R03018.
2) D-4'-Phosphopantothenate => (R)-4'-Phosphopantothenoyl-L-cysteine. CTP + D-4'-Phosphopantothenate + L-Cysteine <=> CMP + Diphosphate + (R)-4'-Phosphopantothenoyl-L-cysteine (R04231, EC 6.3.2.5). Catalysed by phosphopantothenoylcysteine decarboxylase / phosphopantothenate---cysteine ligase: coaBC (PXT33_002320).
3) (R)-4'-Phosphopantothenoyl-L-cysteine => Pantetheine 4'-phosphate. (R)-4'-Phosphopantothenoyl-L-cysteine <=> Pantetheine 4'-phosphate + CO2 (R03269, EC 4.1.1.36). Catalysed by phosphopantothenoylcysteine decarboxylase / phosphopantothenate---cysteine ligase: coaBC.
4) Pantetheine 4'-phosphate <=> Dephospho-CoA. ATP + Pantetheine 4'-phosphate <=> Diphosphate + Dephospho-CoA (R03035, EC 2.7.7.3). Catalysed by pantetheine-phosphate adenylyltransferase: coaD (PXT33_007020).
5) Dephospho-CoA => CoA. ATP + Dephospho-CoA <=> ADP + CoA (R00130, EC 2.7.1.24). Catalysed by dephospho-CoA kinase: coaE (PXT33_007535).

[Further reactions]
- Pyruvate => (S)-2-Acetolactate. (S)-2-Acetolactate + CO2 <=> 2 Pyruvate (R00226, EC 2.2.1.6). Catalysed by acetolactate synthase I/II/III large subunit: ilvB (PXT33_003505); acetolactate synthase I/III small subunit: ilvN (PXT33_003510).
- (S)-2-Acetolactate => (R)-2,3-Dihydroxy-3-methylbutanoate. (R)-2,3-Dihydroxy-3-methylbutanoate + NADP+ <=> (S)-2-Acetolactate + NADPH + H+ (R04439, EC 1.1.1.86). Catalysed by ketol-acid reductoisomerase: ilvC (PXT33_003515).
- (R)-2,3-Dihydroxy-3-methylbutanoate => 3-Methyl-2-oxobutanoic acid. (R)-2,3-Dihydroxy-3-methylbutanoate <=> 3-Methyl-2-oxobutanoic acid + H2O (R04441, EC 4.2.1.9). Catalysed by dihydroxy-acid dehydratase: ilvD (PXT33_000165), ilvD (PXT33_003520).

[Modules complete in this genome]
- Valine/isoleucine biosynthesis, pyruvate => valine / 2-oxobutanoate => isoleucine (M00019)
- Coenzyme A biosynthesis, pantothenate => CoA (M00120)
